Organism: Solanum tuberosum
Source: MapMan bin assignment (PLAZA 5.0)

Genes assigned to this bin (14):
- LOC102579834 (EPIDERMAL PATTERNING FACTOR-like protein 5)
- LOC102580617 (EPIDERMAL PATTERNING FACTOR-like protein 9)
- LOC102581791 (EPIDERMAL PATTERNING FACTOR-like protein 2)
- LOC102588598 (protein EPIDERMAL PATTERNING FACTOR 2-like)
- LOC102591778 (EPIDERMAL PATTERNING FACTOR-like protein 2)
- LOC102596090 (EPIDERMAL PATTERNING FACTOR-like protein 1)
- LOC102600225 (EPIDERMAL PATTERNING FACTOR-like protein 4)
- PGSC0003DMG400002490
- PGSC0003DMG400004934
- PGSC0003DMG400007864
- PGSC0003DMG400016161
- PGSC0003DMG400020111
- PGSC0003DMG400030926
- PGSC0003DMG400034420

MapMan bin: Phytohormone action > signalling peptides > CRP (cysteine-rich-peptide) category > EPF/EPFL-peptide activity > EPF/EPFL-precursor polypeptide
Identifier: 11.10.2.3.1
Parent bin: Phytohormone action > signalling peptides > CRP (cysteine-rich-peptide) category > EPF/EPFL-peptide activity
